XMP biosynthesis via salvage pathway in Gemella bergeri ATCC 700627

Class: Purine metabolism. Proteins placed by automatic annotation (unreviewed entries).

Sub-pathway: XMP from xanthine
Step 1 of 1: xanthine phosphoribosyltransferase (EC 2.4.2.22). Genes: xpt (HMPREF1983_00094, U2SCX5)
  XMP + diphosphate = xanthine + 5-phospho-alpha-D-ribose 1-diphosphate [RHEA:10800]
